Pathway: Relaxin signaling pathway - Cervus canadensis (wapiti)
KEGG pathway ccad04926
Organism: Cervus canadensis (wapiti) (Eukaryotes > Animals > Mammals > Artiodactyla)
Genes are placed on KEGG's reference pathway by orthology. The organism may not use every step.
Class: Organismal Systems > Endocrine system

Human relaxin-2 ("relaxin"), originally identified as a peptidic hormone of pregnancy, is now known to exert a range of pleiotropic effects including vasodilatory, anti-fibrotic and angiogenic effects in both males and females. It belongs to the so-called relaxin peptide family which includes the insulin-like peptides INSL3 and INSL5, and relaxin-3 (H3) as well as relaxin. INSL3 has clearly defined specialist roles in male and female reproduction, relaxin-3 is primarily a neuropeptide involved in stress and metabolic control, and INSL5 is widely distributed particularly in the gastrointestinal tract. These members of relaxin peptide family exert such effects binding to different kinds of receptors, classified as relaxin family peptide (RXFP) receptors: RXFP1, RXFP2, RXFP3, and RXFP4. These G protein-coupled receptors predominantly bind relaxin, INSL3, relaxin-3, and INSL-5, respectively. RXFP1 activates a wide spectrum of signaling pathways to generate second messengers that include cAMP and nitric oxide, whereas RXFP2 activates a subset of these pathways. Both RXFP3 and RXFP4 inhibit cAMP production, and RXFP3 activate MAP kinases.

## Interactions and regulation (reference wiring, genes placed by orthology)
* RXFP1 binds GNAO1, 122448612 [GNAS]/122448614 [GNAS]/122454307 [GNAS] and GNAI2/GNAI3/GNAI1.
* GNAO1 inhibits ADCY5.
* GNAO1 binds GNB1 group (GNB1, GNB2, GNB3, GNB4, GNB5, GNG2, GNG3, GNG4, GNG5, GNG7, GNG8, GNG10, GNG11, GNG13, GNGT2, 122452408 [GNG5], 122453895 [GNG5]).
* ADCY5 activates 3',5'-Cyclic AMP.
* 3',5'-Cyclic AMP activates PRKACB/PRKACA.
* PRKACB/PRKACA activates CREB1 group (CREB1, ATF2, ATF4, CREB3L4, CREB3L2, CREB3L3, CREB3L1, CREB3, CREB5, ATF6B, 122444829 [ATF4]) and NFKBIA by phosphorylation.
* CREB1 group induces expression of VEGFA group (VEGFA, VEGFB, VEGFC, VEGFD).
* NFKBIA dissociates from NFKB1/RELA.
* NFKB1/RELA induces expression of VEGFA group, NOS2 and MMP2/MMP9.
* GNB1 group activates PIK3CA group (PIK3CA, PIK3CD, PIK3R3, PIK3R2, PIK3R1, 122445271 [PIK3CA_B_D]).
* PIK3CA group activates Phosphatidylinositol-3,4,5-trisphosphate.
* PIK3CA group indirectly activates RAF1.
* Phosphatidylinositol-3,4,5-trisphosphate activates AKT2/AKT3/AKT1 and PRKCZ.
* PRKCZ indirectly activates ADCY5.
* RAF1 activates MAP2K1 group (MAP2K1, 122440231 [MAP2K2], 122440910 [MAP2K2], 122446062 [MAP2K2]) by phosphorylation.
* MAP2K1 group activates MAPK3/MAPK1/122447261 [ERK] by phosphorylation.
* MAPK3/MAPK1/122447261 [ERK] indirectly induces expression of VEGFA group, MMP2/MMP9 and NOS1.
* 122448612 [GNAS]/122448614 [GNAS]/122454307 [GNAS] activates ADCY5.
* 122448612 [GNAS]/122448614 [GNAS]/122454307 [GNAS] binds GNB1 group.
* GNAI2/GNAI3/GNAI1 binds GNB1 group.
* MMP2 activates EDN1.
* EDN1 activates EDNRB.
* EDNRB binds GNAO1 and GNAI2/GNAI3/GNAI1.
* MMP9 activates EDN1.
* NOS1 activates Nitric oxide.
* Nitric oxide indirectly induces expression of 122449754 [MMP1]/122450309 [MMP1], MMP9, MMP2 and MMP13.
* Nitric oxide inhibits SMAD2.
* SMAD2 induces expression of ACTA2 and COL1A2 group (COL1A2, COL1A1, COL3A1, COL4A3, COL4A4, COL4A6, COL4A5, COL4A2, COL4A1).
* NOS2 activates Nitric oxide.
* TGFB1 activates the complex of TGFBR1 + TGFBR2.
* The complex of TGFBR1 + TGFBR2 activates SMAD2.
* INSL3 activates RXFP2.
* RXFP2 binds GNAO1 and 122448612 [GNAS]/122448614 [GNAS]/122454307 [GNAS].
* GNAO1 inhibits ADCY1 group (ADCY1, ADCY2, ADCY3, ADCY4, ADCY5, ADCY6, ADCY7, ADCY8, ADCY9).
* ADCY1 group activates 3',5'-Cyclic AMP.
* 122448612 [GNAS]/122448614 [GNAS]/122454307 [GNAS] activates ADCY1 group.
* RLN3 activates RXFP3/122454938 [RXFP3].
* RXFP3/122454938 [RXFP3] binds GNAO1, GNAI2/GNAI3/GNAI1 and ARRB2/ARRB1.
* RXFP3/122454938 [RXFP3] indirectly activates EGFR.
* GNB1 group activates PLCB3 group (PLCB3, PLCB2, PLCB1, PLCB4).
* PLCB3 group indirectly activates PRKCA.
* PRKCA indirectly activates NFKBIA.
* PRKCA activates MAP2K4/MAP2K7/122428005 [MAP2K4] and HRAS group (HRAS, KRAS, NRAS, 122446047 [KRAS]).
* HRAS group activates RAF1.
* MAPK3/MAPK1/122447261 [ERK] activates JUN/FOS.
* MAP2K4/MAP2K7/122428005 [MAP2K4] activates MAPK12 group (MAPK12, MAPK11, MAPK14, MAPK13) and MAPK10/MAPK9/MAPK8 by phosphorylation.
* MAPK10/MAPK9/MAPK8 activates JUN/FOS by phosphorylation.
* MAPK12 group activates JUN/FOS by phosphorylation.
* PIK3CA group activates SRC.
* SRC activates SHC1/SHC3/SHC4.
* SHC1/SHC3/SHC4 activates SOS1/SOS2.
* SOS1/SOS2 activates HRAS group.
* GNAI2/GNAI3/GNAI1 inhibits ADCY1 group.
* EGFR activates GRB2.
* GRB2 activates SHC1/SHC3/SHC4.
* INSL5 activates RXFP4.
* RXFP4 binds GNAO1, GNAI2/GNAI3/GNAI1 and GNA15.
* GNA15 activates PLCB3 group.
* PLCB3 group activates D-myo-Inositol 1,4,5-trisphosphate and Diacylglycerol.

## Genes
* PIK3CA (122444906): phosphatidylinositol 4,5-bisphosphate 3-kinase catalytic subunit alpha isoform [K00922; EC 2.7.1.153]
* 122445271: phosphatidylinositol 4 [K00922; EC 2.7.1.153]
* PIK3CD (122451688): phosphatidylinositol 4,5-bisphosphate 3-kinase catalytic subunit delta isoform isoform X1 [K00922; EC 2.7.1.153]
* 122449754: interstitial collagenase-like [K01388; EC 3.4.24.7]
* 122450309: LOW QUALITY PROTEIN: interstitial collagenase-like [K01388; EC 3.4.24.7]
* MMP2 (122420084): 72 kDa type IV collagenase [K01398; EC 3.4.24.24]
* MMP9 (122448603): matrix metalloproteinase-9 [K01403; EC 3.4.24.35]
* NFKB1 (122422050): nuclear factor NF-kappa-B p105 subunit isoform X1 [K02580]
* PIK3R3 (122437038): phosphatidylinositol 3-kinase regulatory subunit gamma isoform X1 [K02649]
* PIK3R2 (122440740): LOW QUALITY PROTEIN: phosphatidylinositol 3-kinase regulatory subunit beta [K02649]
* PIK3R1 (122454626): phosphatidylinositol 3-kinase regulatory subunit alpha isoform X1 [K02649]
* PRKCA (122424748): protein kinase C alpha type isoform X1 [K02677; EC 2.7.11.13]
* HRAS (122430591): GTPase HRas isoform X1 [K02833]
* SOS1 (122441591): son of sevenless homolog 1 isoform X1 [K03099]
* SOS2 (122443464): son of sevenless homolog 2 isoform X1 [K03099]
* EDNRB (122447444): endothelin receptor type B [K04198]
* RXFP1 (122439924): relaxin family peptide receptor 1 [K04306]
* RXFP2 (122447424): relaxin family peptide receptor 2 [K04307]
* PRKACB (122436774): cAMP-dependent protein kinase catalytic subunit beta isoform X1 [K04345; EC 2.7.11.11]
* PRKACA (122440547): cAMP-dependent protein kinase catalytic subunit alpha [K04345; EC 2.7.11.11]
* EGFR (122424243): epidermal growth factor receptor [K04361; EC 2.7.10.1]
* GRB2 (122436698): growth factor receptor-bound protein 2 [K04364]
* RAF1 (122425059): RAF proto-oncogene serine/threonine-protein kinase isoform X1 [K04366; EC 2.7.11.1]
* MAP2K1 (122443062): dual specificity mitogen-activated protein kinase kinase 1 isoform X1 [K04368; EC 2.7.12.2]
* 122440231: dual specificity mitogen-activated protein kinase kinase 2-like [K04369; EC 2.7.12.2]
* 122440910: dual specificity mitogen-activated protein kinase kinase 2-like [K04369; EC 2.7.12.2]
* 122446062: LOW QUALITY PROTEIN: dual specificity mitogen-activated protein kinase kinase 2-like [K04369; EC 2.7.12.2]
* MAPK3 (122433033): mitogen-activated protein kinase 3 [K04371; EC 2.7.11.24]
* 122447261: mitogen-activated protein kinase 1-like [K04371; EC 2.7.11.24]
* MAPK1 (122455309): mitogen-activated protein kinase 1 [K04371; EC 2.7.11.24]
* ATF4 (122423084): cyclic AMP-dependent transcription factor ATF-4 [K04374]
* 122444829: cyclic AMP-dependent transcription factor ATF-4 [K04374]
* FOS (122443873): proto-oncogene C-Fos [K04379]
* TGFBR2 (122424266): TGF-beta receptor type-2 [K04388; EC 2.7.11.30]
* 122428005: dual specificity mitogen-activated protein kinase kinase 4-like [K04430; EC 2.7.12.2]
* MAP2K4 (122445001): dual specificity mitogen-activated protein kinase kinase 4 isoform X1 [K04430; EC 2.7.12.2]
* MAP2K7 (122440347): dual specificity mitogen-activated protein kinase kinase 7 isoform X1 [K04431; EC 2.7.12.2]
* ARRB2 (122446398): beta-arrestin-2 isoform X1 [K04439]
* ARRB1 (122449478): beta-arrestin-1 isoform X1 [K04439]
* MAPK10 (122428339): mitogen-activated protein kinase 10 isoform X1 [K04440; EC 2.7.11.24]
* MAPK9 (122440572): mitogen-activated protein kinase 9 isoform X1 [K04440; EC 2.7.11.24]
* MAPK8 (122446321): mitogen-activated protein kinase 8 isoform X1 [K04440; EC 2.7.11.24]
* MAPK12 (122423529): mitogen-activated protein kinase 12 [K04441; EC 2.7.11.24]
* MAPK11 (122423531): mitogen-activated protein kinase 11 [K04441; EC 2.7.11.24]
* MAPK14 (122429123): mitogen-activated protein kinase 14 isoform X1 [K04441; EC 2.7.11.24]
* MAPK13 (122429963): mitogen-activated protein kinase 13 [K04441; EC 2.7.11.24]
* JUN (122436906): transcription factor AP-1 [K04448]
* ATF2 (122453548): cyclic AMP-dependent transcription factor ATF-2 isoform X1 [K04450]
* AKT2 (122420500): RAC-beta serine/threonine-protein kinase [K04456; EC 2.7.11.1]
* AKT3 (122452448): RAC-gamma serine/threonine-protein kinase isoform X1 [K04456; EC 2.7.11.1]
* AKT1 (122455107): RAC-alpha serine/threonine-protein kinase [K04456; EC 2.7.11.1]
* SMAD2 (122425874): mothers against decapentaplegic homolog 2 [K04500]
* GNAO1 (122420097): guanine nucleotide-binding protein G(o) subunit alpha isoform X1 [K04534]
* GNB1 (122451650): guanine nucleotide-binding protein G(I)/G(S)/G(T) subunit beta-1 [K04536]
* GNB2 (122432849): guanine nucleotide-binding protein G(I)/G(S)/G(T) subunit beta-2 [K04537]
* GNB4 (122444905): guanine nucleotide-binding protein subunit beta-4 [K04538]
* GNB5 (122443592): guanine nucleotide-binding protein subunit beta-5 [K04539]
* GNG3 (122430600): guanine nucleotide-binding protein G(I)/G(S)/G(O) subunit gamma-3 [K04540]
* GNG4 (122446614): guanine nucleotide-binding protein G(I)/G(S)/G(O) subunit gamma-4 [K04541]
* GNG5 (122436768): guanine nucleotide-binding protein G(I)/G(S)/G(O) subunit gamma-5 [K04542]
* 122452408: guanine nucleotide-binding protein G(I)/G(S)/G(O) subunit gamma-5-like [K04542]
* 122453895: guanine nucleotide-binding protein G(I)/G(S)/G(O) subunit gamma-5-like [K04542]
* GNG7 (122440215): guanine nucleotide-binding protein G(I)/G(S)/G(O) subunit gamma-7 [K04543]
* GNG8 (122421672): guanine nucleotide-binding protein G(I)/G(S)/G(O) subunit gamma-8 isoform X1 [K04544]
* GNG10 (122431738): guanine nucleotide-binding protein G(I)/G(S)/G(O) subunit gamma-10 isoform X1 [K04545]
* GNG11 (122438100): guanine nucleotide-binding protein G(I)/G(S)/G(O) subunit gamma-11 [K04546]
* GNG13 (122432790): guanine nucleotide-binding protein G(I)/G(S)/G(O) subunit gamma-13 isoform X1 [K04547]
* GNGT2 (122443021): guanine nucleotide-binding protein G(I)/G(S)/G(O) subunit gamma-T2 [K04549]
* GNAI2 (122424468): guanine nucleotide-binding protein G(I) subunit alpha-2 [K04630]
* GNAI3 (122436579): guanine nucleotide-binding protein G(I) subunit alpha-3 [K04630]
* GNAI1 (122438257): guanine nucleotide-binding protein G(I) subunit alpha-1 [K04630]
* 122448612: guanine nucleotide-binding protein G(s) subunit alpha isoforms short isoform X1 [K04632]
* 122448614: neuroendocrine secretory protein 55 [K04632]
* 122454307: uncharacterized protein LOC122454307 [K04632]
* GNA15 (122440202): guanine nucleotide-binding protein subunit alpha-15 [K04637]
* TGFBR1 (122453210): TGF-beta receptor type-1 isoform X1 [K04674; EC 2.7.11.30]
* NFKBIA (122455294): NF-kappa-B inhibitor alpha [K04734]
* RELA (122430633): transcription factor p65 isoform X1 [K04735]
* VEGFA (122429439): vascular endothelial growth factor A isoform X1 [K05448]
* VEGFC (122432225): vascular endothelial growth factor C [K05449]
* VEGFD (122434746): vascular endothelial growth factor D [K05449]
* SRC (122448145): proto-oncogene tyrosine-protein kinase Src [K05704; EC 2.7.10.2]
* PLCB3 (122430651): 1-phosphatidylinositol 4,5-bisphosphate phosphodiesterase beta-3 isoform X1 [K05858; EC 3.1.4.11]
* PLCB2 (122443383): 1-phosphatidylinositol 4,5-bisphosphate phosphodiesterase beta-2 isoform X1 [K05858; EC 3.1.4.11]
* PLCB1 (122448380): 1-phosphatidylinositol 4,5-bisphosphate phosphodiesterase beta-1 isoform X1 [K05858; EC 3.1.4.11]
* PLCB4 (122448381): 1-phosphatidylinositol 4,5-bisphosphate phosphodiesterase beta-4 isoform X1 [K05858; EC 3.1.4.11]
* CREB1 (122426833): cyclic AMP-responsive element-binding protein 1 isoform X1 [K05870]
* COL1A2 (122438102): collagen alpha-2(I) chain isoform X1 [K06236]
* COL1A1 (122443199): collagen alpha-1(I) chain isoform X1 [K06236]
* COL4A3 (122426125): collagen alpha-3(IV) chain [K06237]
* COL4A4 (122426397): collagen alpha-4(IV) chain isoform X1 [K06237]
* COL4A6 (122434442): collagen alpha-6(IV) chain isoform X1 [K06237]
* COL4A5 (122435152): collagen alpha-5(IV) chain isoform X1 [K06237]
* COL4A2 (122447620): collagen alpha-2(IV) chain [K06237]
* COL4A1 (122447621): collagen alpha-1(IV) chain [K06237]
* SHC1 (122432839): SHC-transforming protein 1 isoform X1 [K06279]
* GNB3 (122423970): guanine nucleotide-binding protein G(I)/G(S)/G(T) subunit beta-3 isoform X1 [K07825]
* GNG2 (122443483): guanine nucleotide-binding protein G(I)/G(S)/G(O) subunit gamma-2 [K07826]
* KRAS (122423876): GTPase KRas isoform X1 [K07827]
* 122446047: GTPase KRas [K07827]
* NRAS (122435924): GTPase NRas [K07828]
* MMP13 (122449996): matrix metalloproteinase-13 (collagenase 3) [K07994; EC 3.4.24.-]
* ADCY1 (122438514): adenylate cyclase type 1 [K08041; EC 4.6.1.1]
* ADCY2 (122454210): adenylate cyclase type 2 isoform X1 [K08042; EC 4.6.1.1]
* ADCY3 (122441999): adenylate cyclase type 3 [K08043; EC 4.6.1.1]
* ADCY4 (122443147): adenylate cyclase type 4 [K08044; EC 4.6.1.1]
* ADCY5 (122444643): adenylate cyclase type 5 [K08045; EC 4.6.1.1]
* ADCY6 (122427399): adenylate cyclase type 6 isoform X1 [K08046; EC 4.6.1.1]
* ADCY7 (122421548): adenylate cyclase type 7 [K08047; EC 4.6.1.1]
* ADCY8 (122451315): adenylate cyclase type 8 isoform X1 [K08048; EC 4.6.1.1]
* ADCY9 (122432769): adenylate cyclase type 9 isoform X1 [K08049; EC 4.6.1.1]
* RXFP3 (122454365): relaxin family peptide receptor 3 [K08397]
* 122454938: relaxin family peptide receptor 3 [K08397]
* RXFP4 (122427108): relaxin family peptide receptor 4 [K08398]
* CREB5 (122438446): cyclic AMP-responsive element-binding protein 5 isoform X1 [K09047]
* CREB3L4 (122433265): cyclic AMP-responsive element-binding protein 3-like protein 4 isoform X1 [K09048]
* CREB3L2 (122438693): cyclic AMP-responsive element-binding protein 3-like protein 2 [K09048]
* CREB3L3 (122440234): cyclic AMP-responsive element-binding protein 3-like protein 3 isoform X1 [K09048]
* CREB3L1 (122449620): cyclic AMP-responsive element-binding protein 3-like protein 1 [K09048]
* CREB3 (122452823): cyclic AMP-responsive element-binding protein 3 isoform X1 [K09048]
* ATF6B (122429308): cyclic AMP-dependent transcription factor ATF-6 beta isoform X1 [K09049]
* ACTA2 (122446183): actin, aortic smooth muscle [K12313]
* NOS1 (122423224): nitric oxide synthase, brain isoform X1 [K13240; EC 1.14.13.39]
* NOS2 (122448629): nitric oxide synthase, inducible isoform X1 [K13241; EC 1.14.13.39]
* TGFB1 (122420314): transforming growth factor beta-1 proprotein [K13375]
* EDN1 (122429914): endothelin-1 [K16366]
* VEGFB (122430796): vascular endothelial growth factor B isoform X1 [K16858]
* SHC3 (122431762): SHC-transforming protein 3 isoform X1 [K17448]
* SHC4 (122443633): SHC-transforming protein 4 [K17449]
* PRKCZ (122452072): protein kinase C zeta type isoform X1 [K18952; EC 2.7.11.13]
* COL3A1 (122453715): collagen type III alpha [K19720]
* INSL3 (122440726): insulin-like 3 [K21999]
* RLN3 (122440544): relaxin 3 [K22000]
* INSL5 (122427775): insulin-like 5 [K22001]
